# Two-component system - Flammeovirga yaeyamensis
KEGG pathway fya02020
Organism: Flammeovirga yaeyamensis (Prokaryotes > Bacteria > Bacteroidota > Flammeovirga)
Projected from a reference pathway through KEGG orthologs, so not all of it need apply to this organism.
Class: Environmental Information Processing > Signal transduction

Two-component signal transduction systems enable bacteria to sense, respond, and adapt to changes in their environment or in their intracellular state. Each two-component system consists of a sensor protein-histidine kinase (HK) and a response regulator (RR). In the prototypical two-component pathway, the sensor HK phosphorylates its own conserved His residue in response to a signal(s) in the environment. Subsequently, the phosphoryl group of HK is transferred onto a specific Asp residue on the RR. The activated RR can then effect changes in cellular physiology, often by regulating gene expression. Two-component pathways thus often enable cells to sense and respond to stimuli by inducing changes in transcription.

Interactions and regulation (reference wiring, genes placed by orthology):
- Orthophosphate is linked to KMW28_06605 [phoR]/KMW28_08245 [phoR] (relation type not given).
- KMW28_06605 [phoR]/KMW28_08245 [phoR] activates KMW28_08250 [phoB1] by phosphorylation.
- KMW28_08250 [phoB1] induces expression of KMW28_01235 [ALP].
- KMW28_08490 [liaR] induces expression of KMW28_08490 [liaR].
- The complex of KMW28_18480 [cheA] + KMW28_02200 [mcp] + KMW28_18490 [cheW] activates KMW28_18485 [cheY] and KMW28_07800 [cheB]/KMW28_06935 [cheBR] by phosphorylation.
- KMW28_07800 [cheB]/KMW28_06935 [cheBR] inhibits KMW28_02200 [mcp] by demethylation.
- KMW28_07805 [cheR]/KMW28_06935 [cheBR] activates KMW28_02200 [mcp] by methylation.

Genes:
- KMW28_06605: HAMP domain-containing histidine kinase [K07636; EC 2.7.13.3]
- KMW28_08245: ATP-binding protein [K07636; EC 2.7.13.3]
- KMW28_08250: response regulator transcription factor [K07658]
- KMW28_01235: alkaline phosphatase [K01077; EC 3.1.3.1]
- KMW28_13310: phosphate ABC transporter substrate-binding protein [K02040]
- KMW28_02285: response regulator [K07659]
- KMW28_26055: response regulator [K07659]
- KMW28_11770: efflux RND transporter periplasmic adaptor subunit [K07798]
- KMW28_11780: efflux RND transporter permease subunit [K07787]
- KMW28_07490: NapC/NirT family cytochrome c [K03532]
- KMW28_09845: COX15/CtaA family protein [K02259; EC 1.17.99.9]
- dnaA (KMW28_16280): chromosomal replication initiator protein DnaA [K02313]
- KMW28_13480: D-alanyl-D-alanine carboxypeptidase family protein [K08641; EC 3.4.13.22]
- KMW28_12265: D-alanyl-D-alanine carboxypeptidase family protein [K07260; EC 3.4.17.14]
- KMW28_24480: VanW family protein [K18346]
- KMW28_05325: response regulator transcription factor [K07684]
- KMW28_25240: response regulator [K07684]
- KMW28_27435: response regulator [K07684]
- KMW28_09150: PAS domain-containing protein [K07675; EC 2.7.13.3]
- KMW28_27425: hypothetical protein [K07675; EC 2.7.13.3]
- KMW28_08490: response regulator [K11618]
- KMW28_08395: glutamine synthetase III [K01915; EC 6.3.1.2]
- KMW28_14110: glutamine synthetase family protein [K01915; EC 6.3.1.2]
- KMW28_16430: glutamine synthetase III [K01915; EC 6.3.1.2]
- KMW28_08375: acetyl-CoA C-acyltransferase [K00626; EC 2.3.1.9]
- rpoN (KMW28_07095): RNA polymerase factor sigma-54 [K03092]
- KMW28_07805: protein-glutamate O-methyltransferase CheR [K00575; EC 2.1.1.80]
- KMW28_06935: PAS domain-containing protein [K13924; EC 2.1.1.80, 3.1.1.61]
- KMW28_02200: PAS domain S-box protein [K03406]
- KMW28_18490: chemotaxis protein CheW [K03408]
- KMW28_18480: chemotaxis protein CheW [K03407; EC 2.7.13.3]
- KMW28_18485: response regulator [K03413]
- KMW28_07800: chemotaxis protein CheB [K03412; EC 3.1.1.61, 3.5.1.44]
- KMW28_09840: cyclic nucleotide-binding domain-containing protein [K10914]
- KMW28_22560: glutaminase [K01425; EC 3.5.1.2]
- ccoN (KMW28_17655): cytochrome-c oxidase, cbb3-type subunit I [K15862; EC 7.1.1.9]
- KMW28_17650: cbb3-type cytochrome c oxidase subunit 3 [K00407]
- KMW28_17640: c-type cytochrome [K00406]
- KMW28_25455: cytochrome ubiquinol oxidase subunit I [K00425; EC 7.1.1.7]
- cydB (KMW28_25450): cytochrome d ubiquinol oxidase subunit II [K00426; EC 7.1.1.7]
- KMW28_00175: TolC family protein [K12340]
- KMW28_01305: TolC family protein [K12340]
- KMW28_10745: TolC family protein [K12340]
- KMW28_13225: TolC family protein [K12340]
- KMW28_24615: TolC family protein [K12340]
- KMW28_13695: polysaccharide biosynthesis/export family protein [K01991]
- KMW28_08415: low molecular weight phosphotyrosine protein phosphatase [K25307; EC 3.1.3.48]
- KMW28_00010: polysaccharide biosynthesis tyrosine autokinase [K16692; EC 2.7.10.3]
- KMW28_13690: polysaccharide biosynthesis tyrosine autokinase [K16692; EC 2.7.10.3]
- KMW28_06440: glycoside hydrolase family 5 protein [K01179; EC 3.2.1.4]
- KMW28_15345: cellulase family glycosylhydrolase [K01179; EC 3.2.1.4]
- KMW28_08965: glycoside hydrolase family 9 protein [K01179; EC 3.2.1.4]
- KMW28_14735: RNA polymerase sigma-70 factor [K23514]
- KMW28_06400: RNA polymerase sigma-70 factor [K23514]
- KMW28_03320: RNA polymerase sigma-70 factor [K23514]
- KMW28_03325: FecR domain-containing protein [K07165]
- KMW28_14740: FecR domain-containing protein [K07165]
- KMW28_18730: FecR domain-containing protein [K07165]
- KMW28_20535: FecR domain-containing protein [K07165]
- KMW28_25690: FecR domain-containing protein [K07165]
- KMW28_26380: DUF4974 domain-containing protein [K07165]
